Protein modification > phosphorylation > TKL protein kinase superfamily > G-Lectin protein kinase families > protein kinase (SD-1)
Actinidia chinensis, MapMan bin assignment (PLAZA 5.0)

Identifier: 18.4.1.24.1
Parent bin: Protein modification > phosphorylation > TKL protein kinase superfamily > G-Lectin protein kinase families

Genes assigned to this bin (1):
- Actinidia05555
